Klebsiella_quasipneumoniae_IF1SW_P4 (RamanLab/Metabolic-Modelling-of-the-ISS-Microbiome): genome-scale metabolic model of Klebsiella quasipneumoniae
File Klebsiella quasipneumoniae IF1SW-P4.xml in the GitHub repository RamanLab/Metabolic-Modelling-of-the-ISS-Microbiome.

The model has 421 reactions, 431 metabolites and 0 genes. Metabolites by compartment: cytosol 359, extracellular space 72.
The model file names no subsystems; reactions are grouped by the subsystem or pathway that their identifiers have in BiGG, VMH, KEGG or MetaCyc, so a group may be only a fragment of its pathway.

Subsystems (reactions, genes):
- Reactions with no subsystem: 90, 0
- Exchange and demand reactions: 76, 0
- Transport: 30, 0
- Porphyrin and chlorophyll metabolism: 25, 0
- Lipopolysaccharide biosynthesis: 16, 0
- Transport, extracellular: 14, 0
- Transport, Inner Membrane: 10, 0
- Lipopolysaccharide Biosynthesis / Recycling: 10, 0
- Ubiquinone and other terpenoid-quinone biosynthesis: 10, 0
- Purine metabolism: 8, 0
- Pyrimidine metabolism: 7, 0
- Transport, Mitochondrial: 6, 0
- Glycerophospholipid metabolism: 6, 0
- Fatty acid biosynthesis: 6, 0
- Pentose phosphate pathway: 5, 0
- Arginine and proline metabolism: 4, 0
- Inorganic Ion Transport and Metabolism: 4, 0
- Terpenoid backbone biosynthesis: 4, 0
- Streptomycin biosynthesis: 4, 0
- Nitrogen metabolism: 4, 0
- Alternate Carbon Metabolism: 4, 0
- Lysine biosynthesis: 3, 0
- Starch and sucrose metabolism: 3, 0
- Transport, Outer Membrane: 3, 0
- Glutathione metabolism: 3, 0
- Peptidoglycan biosynthesis: 3, 0
- Amino sugar and nucleotide sugar metabolism: 3, 0
- One carbon pool by folate: 3, 0
- superpathway of chorismate metabolism: 2, 0
- Pyruvate metabolism: 2, 0
- Valine, leucine and isoleucine degradation: 2, 0
- Glyoxylate and dicarboxylate metabolism: 2, 0
- Glycine, serine and threonine metabolism: 2, 0
- Carbon fixation in photosynthetic organisms: 2, 0
- Riboflavin metabolism: 2, 0
- Lipid A-core biosynthesis (E. coli K-12): 2, 0
- Nicotinate and nicotinamide metabolism: 2, 0
- Transport, Outer Membrane Porin: 2, 0
- D-Glutamine and D-glutamate metabolism: 2, 0
- Lysine degradation: 1, 0
- (aminomethyl)phosphonate degradation: 1, 0
- Nucleotide Metabolism: 1, 0
- Fatty Acid Degradation: 1, 0
- Alanine, aspartate and glutamate metabolism: 1, 0
- oxalate biosynthesis: 1, 0
- Vitamins and Cofactor Biosynthesis: 1, 0
- Valine, leucine and isoleucine biosynthesis: 1, 0
- Fatty acid oxidation: 1, 0
- L-leucine degradation I: 1, 0
- superpathway of ergosterol biosynthesis I: 1, 0
- sedoheptulose bisphosphate bypass: 1, 0
- hydrogen oxidation II (aerobic, NAD): 1, 0
- Membrane Lipid Metabolism: 1, 0
- Oxidative Phosphorylation: 1, 0
- Steroid biosynthesis: 1, 0
- Coenzymes and prosthetic groups: 1, 0
- Vitamin B6 metabolism: 1, 0
- Cysteine and methionine metabolism: 1, 0
- Fatty acid synthesis: 1, 0
- Vitamin B12 metabolism: 1, 0
- Thiamine metabolism: 1, 0
- Fatty Acid Metabolism: 1, 0
- Nucleotide Salvage Pathway: 1, 0
- Cofactor and Prosthetic Group Biosynthesis: 1, 0
- Propanoate metabolism: 1, 0
- Sterol Metabolism: 1, 0
- Channel-type facilitator: 1, 0
- L-isoleucine degradation I: 1, 0
- Cell Envelope Biosynthesis: 1, 0
- Cell wall biosynthesis: 1, 0
- Cysteine Metabolism: 1, 0
- D-Alanine metabolism: 1, 0
- hydrogen oxidation III (anaerobic, NADP): 1, 0
- Pantothenate and CoA biosynthesis: 1, 0

Biomass reaction GramNegativeBiomass auto biomass: 0.135407 GTP + 0.010648 phosphatidylethanolamine dioctadecanoyl + 0.00309647 FAD + 0.0250106 Peptidoglycan polymer (n subunits) + 0.00309647 Cu2+ + 0.200831 L-Asparagine + 0.010648 Diisoheptadecanoylphosphatidylethanolamine + 0.00309647 10-Formyltetrahydrofolate + 35.5403 H2O + 0.010648 Dianteisoheptadecanoylphosphatidylglycerol + 0.50987 Glycine + 0.00309647 Putrescine + 40.1102 ATP + 0.241799 L-Isoleucine + 0.0761465 L-Cysteine + 0.010648 Anteisoheptadecanoylcardiolipin (B. subtilis) + 0.010648 Stearoylcardiolipin (B. subtilis) + 0.184355 L-Proline + 0.010648 Isoheptadecanoylcardiolipin (B. subtilis) + 0.00309647 GSH + 0.00309647 Mg + 0.154519 L-Phenylalanine + 0.285438 L-Lysine + RNA transcription + 0.0320248 dGTP + 0.00309647 2-Demethylmenaquinone 8 + 0.246697 L-Arginine + 0.010648 Phosphatidylglycerol dioctadecanoyl + 0.200831 L-Aspartate + 0.00309647 Ubiquinone-8 + 0.00309647 Siroheme + Protein biosynthesis + 0.0320248 dCTP + 0.00309647 fe3 + 0.120677 L-Tyrosine + 0.00309647 NAD + 0.00309647 Fe2+ + 0.375389 L-Leucine + 0.0908319 UTP + 0.0472019 L-Tryptophan + DNA replication + 0.00309647 K+ + 0.00309647 Co2+ + 0.427934 L-Alanine + 0.00309647 ACP + 0.00309647 Menaquinone 8 + 0.00309647 Pyridoxal phosphate + 0.179456 L-Serine + 0.00309647 Mn2+ + 0.0250106 Bactoprenyl diphosphate + 0.00309647 TPP + 0.010648 Dianteisoheptadecanoylphosphatidylethanolamine + 0.00309647 NADP + 0.00309647 Tetrahydrofolate + 0.352233 L-Valine + 0.00309647 Calomide + 0.00309647 Zn2+ + 0.211073 L-Threonine + 0.00309647 CoA + 0.219088 L-Glutamine + 0.0841036 CTP + 0.00309647 Riboflavin + 0.010648 Diisoheptadecanoylphosphatidylglycerol + 0.00309647 Spermidine + 0.0792636 L-Histidine + 0.127801 L-Methionine + 0.00309647 Sulfate + 0.00309647 5-Methyltetrahydrofolate + 0.0250106 core oligosaccharide lipid A + 0.00309647 S-Adenosyl-L-methionine + 0.00309647 Cl- + 0.00309647 Heme + 0.00309647 Ca2+ + 0.219088 L-Glutamate => Biomass + 40 H+ + 0.00309647 Cobinamide + 40 ADP + 0.0250106 Peptidoglycan polymer (n-1 subunits) + 39.9969 Phosphate + 0.484568 PPi + 0.00309647 apo-ACP + 0.00309647 Dimethylbenzimidazole